Organism: Sporofaciens musculi. Proteins placed by automatic annotation (unreviewed entries).

Member: phenylacetate--CoA ligase (EC 6.2.1.30). Genes: GN277_18540 (A0A7X3MJ33)
  2-phenylacetate + ATP + CoA = phenylacetyl-CoA + AMP + diphosphate [RHEA:20956]

Pathway: phenylacetate degradation (aromatic compound metabolism) in Sporofaciens musculi.
